10181 (GEMsforTrophicLevels): Pantothenate and CoA biosynthesis
Organism: Heterocephalus glaber
20 reactions and 16 genes.

- ATP + pantetheine -> ADP + H+ + phosphopantetheine in the mitochondria. HMR_4715 (EC 2.7.1.33, 2.7.1.34), encoded by Pank2 or Pank1 or Pank3 or ENSHGLG00000015969 or Pank4. PMID 13163064, 15105273, 15659606.
- H+ + mitoApo-[ACP] + phosphopantetheine -> H2O + mitoACP in the mitochondria. HMR_4499 (EC 3.1.4.14), no gene assigned. PMID 5553404, 5671058.
- ATP + H+ + phosphopantetheine -> dephospho-CoA + PPi in the mitochondria. HMR_4734 (EC 2.7.7.3), encoded by Coasy. PMID 11923312, 11994049, 13163064, 15893380.
- ATP + dephospho-CoA -> ADP + CoA + H+ in the mitochondria. HMR_4058 (EC 2.7.1.24), encoded by Coasy. PMID 11923312, 11994049, 13163064, 15893380.
- (R)-4-phosphopantothenoyl-cysteine + ADP + H+ <-> ATP + N-pantothenoylcysteine in the mitochondria. HMR_4731 (EC 2.7.1.33), encoded by Pank2 or Pank1 or Pank3 or ENSHGLG00000015969 or Pank4. PMID 10625688, 13630913, 15105273, 15659606, 16040613.
- (R)-4-phosphopantothenoyl-cysteine + H+ -> CO2 + phosphopantetheine in the mitochondria. HMR_4733 (EC 4.1.1.36), encoded by Ppcdc. PMID 11923312, 13630913, 15893380, 4459135, 6061681.
- CoA + H2O -> dephospho-CoA + Pi in the lysosome. HMR_7731 (EC 3.1.3.2), encoded by Acp2.
- ATP + dephospho-CoA -> ADP + CoA + H+ in the cytosol. HMR_3871 (EC 2.7.1.24), encoded by Coasy. PMID 11923312, 11994049, 13163064, 15893380.
- [ACP] + H2O -> apo-[ACP] + H+ + phosphopantetheine in the cytosol. HMR_4498 (EC 3.1.4.14), no gene assigned. PMID 220505, 5671058.
- apo-[ACP] + CoA -> [ACP] + H+ + PAP in the cytosol. HMR_4500 (EC 2.7.8.-), encoded by ENSHGLG00000001311 or Aasdhppt. PMID 12815048, 4561013.
- ATP + H+ + phosphopantetheine <-> dephospho-CoA + PPi in the cytosol. HMR_4727 (EC 2.7.7.3), encoded by Coasy. PMID 11923312, 11994049, 13163064, 15893380.
- dephospho-CoA + H2O -> AMP + 2 H+ + phosphopantetheine in the cytosol. HMR_4732 (EC 3.6.1.9), encoded by Enpp3 or Enpp1. PMID 11579996, 11946484.
- H2O + phosphopantetheine -> pantetheine + Pi in the cytosol. HMR_8792, no gene assigned.
- ATP + pantetheine -> ADP + H+ + phosphopantetheine in the cytosol. HMR_4714 (EC 2.7.1.33, 2.7.1.34), encoded by Pank2 or Pank1 or Pank3 or ENSHGLG00000015969 or Pank4. PMID 13163064, 15105273, 15659606.
- H2O + pantetheine <-> cysteamine + pantothenate in the cytosol. HMR_4717 (EC 3.5.1.92), encoded by ENSHGLG00000013451. PMID 13163064.
- ATP + pantothenate -> ADP + D-4-phosphopantothenate + H+ in the cytosol. HMR_4718 (EC 2.7.1.33), encoded by Pank2 or Pank1 or Pank3 or ENSHGLG00000015969 or Pank4. PMID 10625688, 11923312, 13630913, 15105273, 15659606, 15893380, 16040613, 17242360, 2995137, 2999132, 4337331, 7084227.
- CTP + cysteine + D-4-phosphopantothenate -> (R)-4-phosphopantothenoyl-cysteine + CMP + H+ + PPi in the cytosol. HMR_4723 (EC 6.3.2.5), encoded by Ppcs. PMID 11923312, 12906824, 15893380.
- (R)-4-phosphopantothenoyl-cysteine + H+ -> CO2 + phosphopantetheine in the cytosol. HMR_4725 (EC 4.1.1.36), encoded by Ppcdc. PMID 11923312, 13630913, 15893380, 4459135, 6061681.
- (R)-4-phosphopantothenoyl-cysteine + ADP + H+ <-> ATP + N-pantothenoylcysteine in the cytosol. HMR_4730 (EC 2.7.1.33), encoded by Pank2 or Pank1 or Pank3 or ENSHGLG00000015969 or Pank4. PMID 10625688, 13630913, 15105273, 15659606, 16040613.
- H+ + N-pantothenoylcysteine -> CO2 + pantetheine in the cytosol. HMR_4716 (EC 4.1.1.30), encoded by Gcdh or ENSHGLG00000009698. PMID 13163064.

Genes: Coasy, ENSHGLG00000001311, Aasdhppt, Pank2, Pank1, Pank3, ENSHGLG00000015969, Pank4, Gcdh, ENSHGLG00000009698, ENSHGLG00000013451, Ppcs, Ppcdc, Enpp3, Enpp1, Acp2